Tyrosine metabolism - Thiorhodovibrio winogradskyi
KEGG pathway twg00350
Organism: Thiorhodovibrio winogradskyi (Prokaryotes > Bacteria > other Gammaproteobacteria > Thiorhodovibrio)
The steps and any description are KEGG's general ones. This genome's genes are matched to them by orthology.
Class: Metabolism > Amino acid metabolism

Reactions:
- L-Tyrosine <=> 3-(4-Hydroxyphenyl)pyruvate. L-Tyrosine + 2-Oxoglutarate <=> 3-(4-Hydroxyphenyl)pyruvate + L-Glutamate (R00734, EC 2.6.1.1, 2.6.1.9). Catalysed by aspartate aminotransferase: Thiowin_02635; histidinol-phosphate aminotransferase: hisC2_1 (Thiowin_00302), hisC2_2 (Thiowin_02388).
- 3-(4-Hydroxyphenyl)pyruvate <=> 2-Hydroxy-3-(4-hydroxyphenyl)propenoate (R03342, EC 5.3.2.1). Catalysed by phenylpyruvate tautomerase: Thiowin_00351.
- Succinate semialdehyde => Succinate. Succinate semialdehyde + NAD+ + H2O <=> Succinate + NADH + H+ (R00713, EC 1.2.1.16). Catalysed by succinate-semialdehyde dehydrogenase / glutarate-semialdehyde dehydrogenase: sad (Thiowin_05055).
- Succinate semialdehyde => Succinate. Succinate semialdehyde + NADP+ + H2O <=> Succinate + NADPH + H+ (R00714, EC 1.2.1.16, 1.2.1.79). Catalysed by succinate-semialdehyde dehydrogenase / glutarate-semialdehyde dehydrogenase: sad.
